Glutathione metabolism - Streptomyces lividans
KEGG pathway slv00480
Organism: Streptomyces lividans (Prokaryotes > Bacteria > Actinomycetota > Streptomyces)
Projected from a reference pathway through KEGG orthologs, so not all of it need apply to this organism.
Class: Metabolism > Metabolism of other amino acids

Reactions
  L-Glutamate => gamma-L-Glutamyl-L-cysteine. ATP + L-Glutamate + L-Cysteine <=> ADP + Orthophosphate + gamma-L-Glutamyl-L-cysteine (R00894, EC 6.3.2.2). Catalysed by glutamate---cysteine ligase: SLIV_33380; glutamate---cysteine ligase / carboxylate-amine ligase: SLIV_02640.
  5-Oxoproline => L-Glutamate. ATP + 5-Oxoproline + 2 H2O <=> ADP + Orthophosphate + L-Glutamate (R00251, EC 3.5.2.9). Catalysed by 5-oxoprolinase (ATP-hydrolysing) subunit A: SLIV_35740.
  Glutathione => Glutathione disulfide. Hydrogen peroxide + 2 Glutathione <=> Glutathione disulfide + 2 H2O (R00274, EC 1.11.1.9). Catalysed by glutathione peroxidase: SLIV_16210.
  Glutathione => Cys-Gly + L-Glutamate. Glutathione + H2O <=> Cys-Gly + L-Glutamate (R00494, EC 3.4.19.13). Catalysed by gamma-glutamyltranspeptidase / glutathione hydrolase: SLIV_06205, SLIV_06395, SLIV_08890.
  Cys-Gly => Glycine + L-Cysteine. Cys-Gly + H2O <=> L-Cysteine + Glycine (R00899, EC 3.4.11.1, 3.4.11.2). Catalysed by leucyl aminopeptidase: pepA (SLIV_26815); aminopeptidase N: pepN1 (SLIV_24460), pepN2 (SLIV_24500), SLIV_27620.
  Glutathione + L-Amino acid => (5-L-Glutamyl)-L-amino acid + Cys-Gly. Glutathione + L-Amino acid <=> Cys-Gly + (5-L-Glutamyl)-L-amino acid (R01262, EC 2.3.2.2). Catalysed by gamma-glutamyltranspeptidase / glutathione hydrolase: SLIV_06205, SLIV_06395, SLIV_08890.
  R-S-Glutathione => R-S-Cysteinylglycine + L-Glutamate. R-S-Glutathione + H2O <=> R-S-Cysteinylglycine + L-Glutamate (R03916, EC 2.3.2.2). Catalysed by gamma-glutamyltranspeptidase / glutathione hydrolase: SLIV_06205, SLIV_06395, SLIV_08890.
  R-S-Cysteinylglycine => S-Substituted L-cysteine + Glycine. R-S-Cysteinylglycine + H2O <=> S-Substituted L-cysteine + Glycine (R04951, EC 3.4.11.1, 3.4.11.2). Catalysed by leucyl aminopeptidase: pepA; aminopeptidase N: pepN1, pepN2, SLIV_27620.
  NADP+ => NADPH. Isocitrate + NADP+ <=> 2-Oxoglutarate + CO2 + NADPH + H+ (R00267, EC 1.1.1.42). Catalysed by isocitrate dehydrogenase: icd (SLIV_04245).
  NADP+ => NADPH. 6-Phospho-D-gluconate + NADP+ <=> D-Ribulose 5-phosphate + CO2 + NADPH + H+ (R01528, EC 1.1.1.44). Catalysed by 6-phosphogluconate dehydrogenase: SLIV_05220, SLIV_18875, SLIV_33065.
  NADP+ => NADPH. beta-D-Glucose 6-phosphate + NADP+ <=> D-Glucono-1,5-lactone 6-phosphate + NADPH + H+ (R02736, EC 1.1.1.363, 1.1.1.49). Catalysed by glucose-6-phosphate 1-dehydrogenase: zwf1 (SLIV_05205), zwf2 (SLIV_28030), SLIV_36255.
  L-Ornithine => Putrescine. L-Ornithine <=> Putrescine + CO2 (R00670, EC 4.1.1.17). Catalysed by ornithine decarboxylase: SLIV_07970.
  Putrescine => Spermidine. S-Adenosylmethioninamine + Putrescine <=> 5'-Methylthioadenosine + Spermidine (R01920, EC 2.5.1.16). Catalysed by spermidine synthase: speE2 (SLIV_20015), speE1 (SLIV_25425).
  Cadaverine => Aminopropylcadaverine. S-Adenosylmethioninamine + Cadaverine <=> 5'-Methylthioadenosine + Aminopropylcadaverine (R08359, EC 2.5.1.16). Catalysed by spermidine synthase: speE2, speE1.

Compounds on the reference map, across all species
NADPH; NADP+; Acetyl-CoA; L-Glutamate; Glycine; Glutathione; Ascorbate; L-Ornithine; L-Cysteine; Glutathione disulfide; Putrescine; L-Amino acid; Spermidine; gamma-L-Glutamyl-L-cysteine; Spermine; RX; Cys-Gly; Cadaverine; 5-Oxoproline; Trypanothione; R-S-Glutathione; Trypanothione disulfide; Bis-gamma-glutamylcystine; (5-L-Glutamyl)-L-amino acid; Dehydroascorbate; S-Substituted L-cysteine; S-Substituted N-acetyl-L-cysteine; R-S-Cysteinylglycine; Glutathionylspermidine; Glutathionylspermine; Bis(glutathionyl)spermine; Bis(glutathionyl)spermine disulfide; Aminopropylcadaverine; Glutathionylaminopropylcadaverine; Homotrypanothione; Homotrypanothione disulfide; Tryparedoxin; Tryparedoxin disulfide

Related pathways
  Arginine biosynthesis; Alanine, aspartate and glutamate metabolism; Cysteine and methionine metabolism; Taurine and hypotaurine metabolism; Cyanoamino acid metabolism
